UDP-α-D-xylose biosynthesis

Organism: Ostreococcus lucimarinus
Source: OlucimarinusCyc enzyme list, placed on PMN pathways by enzyme name (computationally predicted pathway/genome database)

Reactions in order:
[UDP-α-D-glucuronate biosynthesis (from UDP-glucose)]
1. UDP-α-D-glucose + H2O + 2 NAD+ => UDP-α-D-glucuronate + 2 NADH + 3 H+ (EC 1.1.1.22; UGD-RXN)
   enzyme: UDP-glucose 6-dehydrogenase, encoded by EUGENE.2100010140, GWEUK.18.16.1, OST_18_001_043, EUGENE.1800010074, EUGENE.1300010165
2. UDP-α-D-glucuronate + H+ => UDP-α-D-xylose + CO2 (EC 4.1.1.35; UDP-GLUCURONATE-DECARBOXYLASE-RXN)
   enzyme: UDP-xylose synthase, encoded by EUGENE.2100010175, E_GWEUK.14.175.1, EUGENE.0900010013

Genes (8): EUGENE.2100010140, GWEUK.18.16.1, OST_18_001_043, EUGENE.1800010074, EUGENE.1300010165, EUGENE.2100010175, E_GWEUK.14.175.1, EUGENE.0900010013

Identifier: PWY-4821
Synonyms: UDP-xylose biosynthesis; UDP-D-xylose biosynthesis
Pathway class: UDP-sugar Biosynthesis
Part of: UDP-sugars interconversion
Sub-pathways: UDP-α-D-glucuronate biosynthesis (from UDP-glucose)
Linked pathways: UDP-α-D-glucose -> UDP-α-D-glucose biosynthesis I
Evidence in the reference record: computational

Summary (from the reference record of this pathway):
General Information: UDP-xylose (UDP-Xyl) is a nucleotide sugar involved in the synthesis of diverse plant cell wall hemicellulose (xyloglucan, xylan) and minor plant metabolites. Moreover, UDP-Xyl is required for the synthesis of glycoproteins, animal proteoglycans and fungal polysaccharides (for review see [PMID 12481102]). This Pathway in Plants: In plants, the biosynthesis of UDP-Xyl occurs both in the cytosol and in membrane-bound compartments. The major biosynthesis route occurs through the conversion of UDP-glucose (UDP-Glc). This conversion involves two enzymatic steps: the oxidation of UDP-Glc to UDP-glucuronate (UDP-GlcA) by a UDP-Glc dehydrogenase and the subsequent decarboxylation to UDP-Xyl by a UDP-GlcA decarboxylase. Regulation of these enzymes is important in understanding the partitioning of carbon into hemicellulose away from starch, sucrose and cellulose, which are irreversible processes. Biochemical evidence suggests that the timing of expression of UDP-Glc dehydrogenase and to some extent that of UDP-GlcA decarboxylase may control the flux of carbon into hemicellulose in vascular differentiating tissues. Key Notes on the Enzymes: In plants, two different types of UDP-Glc dehydrogenases have been identified so far: the first type, exemplified by the UDP-Glc dehydrogenase isolated from soybean nodules [PMID 8938413], has a unique catalytic activity towards UDP-Glc (EC 1.1.1.22); the second type exemplified by the mammalian-like tobacco dehydrogenase [PMID 15821883] has dual dehydrogenase activities towards UDP-Glc (EC 1.1.1.22) and ethanol (EC 1.1.1.1). Similarly, biochemical analysis of UDP-glucuronate decarboxylases suggests that this enzyme may come in different forms [PMID 15821883].
